KBase model GCF_000195085.1: Propanoate metabolism
Organism: Candidatus Pelagibacter sp. IMCC9063
7 reactions and 6 genes.
The model file names no subsystems; reactions are grouped by the subsystem or pathway that their identifiers have in BiGG, VMH, KEGG or MetaCyc, so a group may be only a fragment of its pathway.

- NAD + CoA + 3-Oxo-2-methylpropanoate ⇌ NADH + CO2 + Propionyl-CoA in the cytosol. 2-Methyl-3-oxopropanoate:NAD+ oxidoreductase (CoA-propanoylating) (EC 1.2.1.27), encoded by SAR11G3_RS02215.
- H2O + Oxaloacetate + Propionyl-CoA → CoA + H+ + 2-Methylcitrate in the cytosol. propanoyl-CoA:oxaloacetate C-propanoyltransferase (thioester-hydrolysing, 1-carboxyethyl-forming) (EC 2.3.3.5, 4.1.3.31), encoded by SAR11G3_RS06055.
- 2-Methylcitrate ⇌ H2O + cis-2-Methylaconitate in the cytosol. 2-Hydroxybutane-1,2,3-tricarboxylate hydro-lyase (EC 4.2.1.79), encoded by SAR11G3_RS03835.
- ATP + CoA + Propionate ⇌ ADP + Phosphate + Propionyl-CoA in the cytosol. Propanoate:CoA ligase (ADP-forming) (EC 6.2.1.13), encoded by SAR11G3_RS01740 and SAR11G3_RS04175.
- Methylisocitrate ⇌ Pyruvate + Succinate in the cytosol. (2S,3R)-3-hydroxybutane-1,2,3-tricarboxylate pyruvate-lyase (succinate-forming) (EC 4.1.3.30), encoded by SAR11G3_RS06050.
- PPi + Propionyladenylate → ATP + Propionate in the cytosol. ATP:propanoate adenylyltransferase (EC 6.2.1.1, 6.2.1.17), encoded by SAR11G3_RS01740 and SAR11G3_RS04175.
- CoA + Propionyladenylate → AMP + H+ + Propionyl-CoA in the cytosol. Propionyladenylate:CoA propionyltransferase (EC 6.2.1.1, 6.2.1.17), encoded by SAR11G3_RS01740 and SAR11G3_RS04175.

Genes: SAR11G3_RS02215, SAR11G3_RS06055, SAR11G3_RS06050, SAR11G3_RS01740, SAR11G3_RS04175, SAR11G3_RS03835